One subsystem of EMBL GEMs Microbacterium mangrovi MUSC 115, a genome-scale metabolic model of Microbacterium mangrovi MUSC 115: 3 reactions and 6 genes.
The model file names no subsystems; reactions are grouped by the subsystem or pathway that their identifiers have in BiGG, VMH, KEGG or MetaCyc, so a group may be only a fragment of its pathway.

reaction | equation | compartment | EC | gene rule | PMID
Glycerol-3-phosphate dehydrogenase (FAD) | FAD + Glycerol 3-phosphate => Dihydroxyacetone phosphate + FADH2 | cytosol | 1.1.99.5 | WP_082008094.1 | -
Inositol 2-dehydrogenase | Myo-Inositol + NAD+ => H+ + NADH + 2-Inosose | cytosol | 1.1.1.18 | WP_039398820.1 or WP_039398949.1 or WP_039402759.1 | -
3-oxoacid CoA-transferase (Succinyl-CoA: acetoacetate) | Acetoacetate + Succinyl-CoA => Acetoacetyl-CoA + Succinate | cytosol | 2.8.3.5 | WP_039399401.1 and WP_039399746.1 | -

Subsystem: Central Metabolism